EMBL GEMs Zobellia uliginosa MAR 2009 138: Glycolysis
Organism: Zobellia uliginosa MAR 2009 138
3 reactions and 3 genes.
The model file names no subsystems; reactions are grouped by the subsystem or pathway that their identifiers have in BiGG, VMH, KEGG or MetaCyc, so a group may be only a fragment of its pathway.

1. Dehydrogluconokinase, EC 2.7.1.13
   ATP + 2 H+ + 2-Dehydro-D-gluconate → ADP + 6-Phospho-2-dehydro-D-gluconate  (cytosol)

2. Phosphogluconate 2 dehydrogenase, EC 1.1.1.43
   NADPH + 6-Phospho-2-dehydro-D-gluconate ⇌ 6-Phospho-D-gluconate + 2 H+ + NADP+  (cytosol)
   Genes: WP_038232797.1

3. GADktpp, EC 1.1.99.3
   FAD [cytosol] + D-Gluconate [periplasm] ⇌ FADH2 [cytosol] + 2-Dehydro-D-gluconate [periplasm]
   Genes: WP_038231840.1 and WP_038233732.1